MapMan bin: Cell cycle organisation > mitosis and meiosis > meiotic recombination > DNA strand exchange > RAD51c-XRCC3 accessory DSB repair heterodimer > component RAD51C
Species: Chara braunii
Database: MapMan bin assignment (PLAZA 5.0)
Identifier: 13.3.5.4.3.1
Parent bin: Cell cycle organisation > mitosis and meiosis > meiotic recombination > DNA strand exchange > RAD51c-XRCC3 accessory DSB repair heterodimer

Genes assigned to this bin (1):
- CBR_g29371
